S-methylmethionine cycle

Organism: Vigna angularis
Source: Plant Reactome R-VAN-1119349; GO: S-methylmethionine cycle (GO:0033528)

Inferred computationally, by protein orthology, from the curated rice pathway; names of forms and residue numbers follow that pathway's proteins.

Part of: Amino acid metabolism

Steps in order:

1. S-methyl-L-methionine+L-homocysteine->L-methionine
Inputs: LHCYS + SMM
Outputs: L-Met
Location: cytosol
Catalyst: Homologues of homocysteine S-methyltransferase protein (LOC_OS12G41390.1), S-adenosylmethionine-homocysteine S-methyltransferase activity (EC 2.1.1.10)
Where:
  LHCYS = L-homocysteine
  SMM = S-methyl-L-methionine zwitterion
  L-Met = L-methionine zwitterion
  Homologues of homocysteine S-methyltransferase protein (LOC_OS12G41390.1) = any of LR48_Vigan50s003500, LR48_Vigan02g222400
Follows, from another pathway: cystathionine beta-lyase (in Methionine biosynthesis II)
Leads to: step 2

2. Methionine S-methyltransferase
Inputs: L-Met + AdoMet
Outputs: AdoHcy + SMM
Location: cytosol
Catalyst: LOC108343150, methionine S-methyltransferase activity (EC 2.1.1.12)
Where:
  AdoMet = S-adenosyl-L-methionine zwitterion
  AdoHcy = S-adenosyl-L-homocysteine zwitterion
Leads to: step 1

Members (3): LOC108343150, LR48_Vigan02g222400, LR48_Vigan50s003500